EMBL GEMs Halioglobus japonicus NBRC 107739: Polyprenyl Metabolism
Organism: Halioglobus japonicus NBRC 107739
3 reactions and 2 genes.
The model file names no subsystems; reactions are grouped by the subsystem or pathway that their identifiers have in BiGG, VMH, KEGG or MetaCyc, so a group may be only a fragment of its pathway.

reaction | equation | compartment | EC | gene rule | PMID
Decaprenyl synthase | Farnesyl diphosphate + 7 Isopentenyl diphosphate => 7 Diphosphate + All trans Decaprenyl diphosphate | cytosol | 2.5.1.91 | WP_084198931.1 | -
Undecaprenyl-diphosphate synthase | Isopentenyl diphosphate + All trans Decaprenyl diphosphate => Diphosphate + Undecaprenyl diphosphate | cytosol | - | WP_084198931.1 | -
2C-methyl-D-erythritol 2,4 cyclodiphosphate dehydratase | 2-C-methyl-D-erythritol 2,4-cyclodiphosphate + H+ => 1-hydroxy-2-methyl-2-(E)-butenyl 4-diphosphate + H2O | cytosol | - | WP_084200652.1 | -

Genes: WP_084198931.1, WP_084200652.1